UMP biosynthesis via de novo pathway in Kaustia mangrovi

Class: Pyrimidine metabolism. Proteins placed by automatic annotation (unreviewed entries).

Sub-pathway: (S)-dihydroorotate from bicarbonate
Step 1 of 3: carbamoyl-phosphate synthase (glutamine-hydrolyzing) (EC 6.3.5.5); glutaminase (EC 3.5.1.2). Genes: carA (HW532_00670, A0A7S8HAS3)
  hydrogencarbonate + L-glutamine + 2 ATP + H2O = carbamoyl phosphate + L-glutamate + 2 ADP + phosphate + 2 H(+) [RHEA:18633]
  L-glutamine + H2O = L-glutamate + NH4(+) [RHEA:15889]
Step 1 of 3: carbamoyl-phosphate synthase (glutamine-hydrolyzing) (EC 6.3.5.5); carbamoyl-phosphate synthase (ammonia) (EC 6.3.4.16). Genes: carB (HW532_06790, A0A7S8C321)
  hydrogencarbonate + L-glutamine + 2 ATP + H2O = carbamoyl phosphate + L-glutamate + 2 ADP + phosphate + 2 H(+) [RHEA:18633]
  hydrogencarbonate + NH4(+) + 2 ATP = carbamoyl phosphate + 2 ADP + phosphate + 2 H(+) [RHEA:18029]
Step 2 of 3: aspartate carbamoyltransferase (EC 2.1.3.2). Genes: pyrB (HW532_02015, A0A7S8HAI1)
  carbamoyl phosphate + L-aspartate = N-carbamoyl-L-aspartate + phosphate + H(+) [RHEA:20013]

Sub-pathway: UMP from orotate
Step 1 of 2: orotate phosphoribosyltransferase (EC 2.4.2.10). Genes: pyrE (HW532_14570, A0A7S8HCN2)
  orotidine 5'-phosphate + diphosphate = orotate + 5-phospho-alpha-D-ribose 1-diphosphate [RHEA:10380]
Step 2 of 2: orotidine-5'-phosphate decarboxylase (EC 4.1.1.23). Genes: pyrF (HW532_07525, A0A7S8HBU4)
  orotidine 5'-phosphate + H(+) = UMP + CO2 [RHEA:11596]
